# L-amino-acid oxidase (Amine oxidase [flavin-containing] B, Maob, UniProt Q8BW75)

Organism: Mus musculus
EC: 1.4.3.4

## Reactions catalysed
L-Aspartic acid + Water + Oxygen <=> Oxalacetic acid + Ammonia + Hydrogen peroxide
L-Methionine + Water + Oxygen => 2-Oxo-4-methylthiobutanoic acid + Ammonia + Hydrogen peroxide
L-Phenylalanine + Water + Oxygen => Phenylpyruvic acid + Ammonia + Hydrogen peroxide
L-Tyrosine + Water + Oxygen => 4-Hydroxyphenylpyruvic acid + Ammonia + Hydrogen peroxide

## Function
Catalyzes the oxidative deamination of biogenic and xenobiotic amines and has important functions in the metabolism of neuroactive and vasoactive amines in the central nervous system and peripheral tissues. MAOB preferentially degrades benzylamine and phenylethylamine (By similarity).